Purine salvage in Thermoplasma volcanium GSS1

Genome GCF_000011185.1 (Thermoplasmatota); 2 of 5 orthologous groups present.

- XapA, Purine nucleoside phosphorylase (COG0005; EC 2.4.2.1): TVG_RS02280 (WP_010916696.1, 257 aa)
  (1) a purine D-ribonucleoside + phosphate = a purine nucleobase + alpha-D-ribose 1-phosphate. (2) a purine 2'-deoxy-D-ribonucleoside + phosphate = a purine nucleobase + 2-deoxy-alpha-D-ribose 1-phosphate
- Hpt1, Hypoxanthine phosphoribosyltransferase (COG2236; EC  2.4.2.8;EC 2.4.2.22): TVG_RS01360 (WP_010916518.1, 217 aa)
  IMP + diphosphate = hypoxanthine + 5-phospho-alpha-D-ribose 1-diphosphate; XMP + diphosphate = xanthine + 5-phospho-alpha-D-ribose 1-diphosphate
Not found in this genome: DeoD (COG0813), Apt (COG0503), HptA (COG0634)
